Selenocysteinyl-tRNA(Sec) biosynthesis in Metallosphaera sedula

Class: Aminoacyl-tRNA biosynthesis. Proteins placed by automatic annotation (unreviewed entries).

Sub-pathway: L-seryl-tRNA(Sec) from L-serine and tRNA(Sec)
Step 1 of 1: serine--tRNA ligase (EC 6.1.1.11). Genes: serS (DFR88_08415, A0A4D8S4H8)
  tRNA(Ser) + L-serine + ATP = L-seryl-tRNA(Ser) + AMP + diphosphate + H(+) [RHEA:12292]
  tRNA(Sec) + L-serine + ATP = L-seryl-tRNA(Sec) + AMP + diphosphate + H(+) [RHEA:42580]
